Regulon: L484_021308 targets (part 2 of 3)
Species: Morus notabilis
Database: PlantRegMap
Method: promoter scan with the factor's binding motif, no further support

Genes with the motif in their promoter, continued:
L484_014749, L484_017062, L484_019292, L484_013004, L484_002890, L484_003716, L484_021894, L484_017798, L484_022023, L484_010847, L484_021833, L484_027202, L484_010228, L484_011099, L484_016497, L484_025268, L484_007805, L484_012767, L484_022867, L484_002380, L484_010587, L484_003223, L484_020490, L484_019800, L484_023409,
L484_017759, L484_021243, L484_003645, L484_000622, L484_027801, L484_011276, L484_002594, L484_002182, L484_001736, L484_022896, L484_019046, L484_012212, L484_024968, L484_007503, L484_020051, L484_024636, L484_020751, L484_017077, L484_009044, L484_018719, L484_008064, L484_022444, L484_011588, L484_011595, L484_027010,
L484_006220, L484_009401, L484_020954, L484_006916, L484_013533, L484_006635, L484_027049, L484_010211, L484_002224, L484_010683, L484_026189, L484_012621, L484_022833, L484_004556, L484_025141, L484_013761, L484_012021, L484_007940, L484_027893, L484_003547, L484_019435, L484_021327, L484_024838, L484_005569, L484_001369,
L484_006737, L484_015260, L484_004745, L484_021923, L484_024003, L484_006257, L484_021718, L484_027494, L484_027752, L484_008706, L484_012215, L484_024721, L484_022622, L484_007605, L484_003640, L484_001199, L484_014108, L484_018379, L484_021853, L484_004045, L484_021300, L484_012665, L484_019165, L484_013620, L484_015146,
L484_019290, L484_011230, L484_002145, L484_004572, L484_003919, L484_009534, L484_008006, L484_010014, L484_000577, L484_011012, L484_009053, L484_017010, L484_027920, L484_017448, L484_005574, L484_007724, L484_026229, L484_027584, L484_021777, L484_014245, L484_003039, L484_023104, L484_015560, L484_000214, L484_009674,
L484_024531, L484_013474, L484_001288, L484_008340, L484_025110, L484_023644, L484_003242, L484_008661, L484_025912, L484_027942, L484_024938, L484_020085, L484_008944, L484_026641, L484_018575, L484_007890, L484_016095, L484_026159, L484_025704, L484_013059, L484_004092, L484_004890, L484_014799, L484_003689, L484_021474,
L484_000290, L484_020759, L484_002115, L484_011796, L484_028012, L484_011286, L484_015898, L484_004527, L484_027434, L484_012356, L484_027226, L484_026993, L484_006536, L484_010135, L484_002663, L484_021099, L484_005192, L484_001979, L484_004427, L484_002583, L484_021014, L484_022658, L484_020185, L484_008701, L484_027648,
L484_023759, L484_024807, L484_002684, L484_021791, L484_004385, L484_017445, L484_019116, L484_021320, L484_024992, L484_009159, L484_012684, L484_013653, L484_002319, L484_015801, L484_014090, L484_013724, L484_013834, L484_021223, L484_005204, L484_010517, L484_010831, L484_004477, L484_023551, L484_002774, L484_002632,
L484_009028, L484_020687, L484_008082, L484_009111, L484_010818, L484_013698, L484_007810, L484_007740, L484_013957, L484_005150, L484_010168, L484_023264, L484_010837, L484_005564, L484_011526, L484_011060, L484_017858, L484_027899, L484_002703, L484_018546, L484_011461, L484_002050, L484_018841, L484_021715, L484_017462,
L484_005648, L484_016593, L484_019301, L484_021779, L484_018576, L484_019884, L484_002901, L484_006179, L484_002825, L484_005349, L484_023899, L484_019861, L484_004362, L484_007815, L484_022194, L484_016088, L484_006782, L484_023863, L484_000286, L484_009178, L484_022512, L484_006215, L484_012552, L484_012504, L484_007574,
L484_027779, L484_009136, L484_005187, L484_009466, L484_024603, L484_008664, L484_000034, L484_009434, L484_012027, L484_012164, L484_021566, L484_023836, L484_005373, L484_000120, L484_017711, L484_018364, L484_022420, L484_025893, L484_025048, L484_025392, L484_024974, L484_019766, L484_015648, L484_002686, L484_004046,
L484_012678, L484_011567, L484_003889, L484_011347, L484_025993, L484_016742, L484_023921, L484_006696, L484_016151, L484_007621, L484_003167, L484_018226, L484_002805, L484_011335, L484_013448, L484_026558, L484_014329, L484_015568, L484_013806, L484_003841, L484_011541, L484_006229, L484_005547, L484_019544, L484_020679,
L484_004505, L484_011425, L484_008629, L484_027192, L484_013585, L484_012165, L484_008761, L484_006159, L484_013062, L484_008241, L484_006124, L484_013512, L484_022190, L484_023336, L484_019425, L484_023217, L484_013951, L484_005398, L484_023956, L484_022157, L484_009967, L484_022997, L484_004632, L484_020948, L484_024454,
L484_015903, L484_021031, L484_019028, L484_001638, L484_014925, L484_013192, L484_019862, L484_010420, L484_017887, L484_022863, L484_018227, L484_011575, L484_003396, L484_016195, L484_011183, L484_022541, L484_026769, L484_010633, L484_006223, L484_020861, L484_022842, L484_024985, L484_018798, L484_023071, L484_001880,
L484_006983, L484_025914, L484_004363, L484_020025, L484_021127, L484_026733, L484_012638, L484_014159, L484_013674, L484_015011, L484_012620, L484_014962, L484_011802, L484_012087, L484_020170, L484_012525, L484_013548, L484_008908, L484_027909, L484_002789, L484_006390, L484_024668, L484_006610, L484_025137, L484_008318,
L484_010816, L484_003029, L484_017287, L484_004703, L484_018775, L484_002940, L484_018139, L484_025773, L484_017601, L484_011090, L484_009413, L484_021825, L484_025001, L484_024257, L484_004113, L484_019941, L484_012081, L484_010826, L484_026613, L484_012438, L484_016340, L484_005199, L484_027976, L484_010917, L484_018171,
L484_009446, L484_025735, L484_013277, L484_013344, L484_024333, L484_013607, L484_008219, L484_009060, L484_012292, L484_015674, L484_004658, L484_026482, L484_026340, L484_000366, L484_019297, L484_004571, L484_027704, L484_023168, L484_008841, L484_025949, L484_000590, L484_018258, L484_019578, L484_015914, TMV,
L484_015037, L484_009639, L484_008303, L484_024744, L484_020988, L484_018187, L484_012374, L484_023235, L484_008085, L484_016899, L484_018092, L484_008645, L484_025763, L484_012283, L484_013635, L484_023149, L484_004043, L484_023238, L484_008295, L484_026675, L484_015624, L484_003470, L484_001758, L484_011092, L484_026386,
L484_012443, L484_014961, L484_019220, L484_011459, L484_023901, L484_016924, L484_020500, L484_004584, L484_010207, L484_018749, L484_023442, L484_003743, L484_026030, L484_021078, L484_008102, L484_021623, L484_014729, L484_000535, L484_000059, L484_005634, L484_013656, L484_016213, L484_010923, L484_018736, L484_006941,
L484_015293, L484_027738, L484_018858, L484_001242, L484_024410, L484_024241, L484_013388, L484_022253, L484_009665, L484_008428, L484_016736, L484_004336, L484_017488, L484_028010, L484_012972, L484_010220, L484_027890, L484_019399, L484_022554, L484_003370, L484_024715, L484_010460, L484_012940, L484_023432, L484_012626,
L484_013437, L484_019510, L484_024718, L484_002755, L484_014057, L484_026339, L484_002117, L484_002593, L484_017137, L484_027468, L484_009403, L484_027671, L484_024287, L484_013963, L484_018010, L484_025670, L484_003868, L484_015073, L484_027139, L484_007543, L484_009727, L484_014412, L484_013162, L484_014549, L484_027471,
L484_005431, L484_021639, L484_026682, L484_015111, L484_014181, L484_022417, L484_018126, L484_015892, L484_017202, L484_026242, L484_014142, L484_021789, L484_001609, L484_001267, L484_011289, L484_017421, L484_015828, L484_002837, L484_013717, L484_018979, Heparanase-like, L484_026646, L484_010857, L484_007360, L484_001757,
L484_006979, L484_001124, L484_028080, L484_025180, L484_027420, L484_004341, L484_023176, L484_010487, L484_016215, L484_012352, L484_005081, L484_012222, L484_003776, L484_021612, L484_012689, L484_020236, L484_019531, L484_015303, L484_023950, L484_009551, L484_008508, L484_022264, L484_003458, L484_013511, L484_027719,
L484_006697, L484_020995, L484_005558, L484_017191, L484_026686, L484_008305, L484_015010, L484_025154, Salutaridinol, L484_025983, L484_017256, L484_010153, L484_019350, L484_003053, L484_006563, L484_024727, L484_021164, L484_010755, L484_001525, L484_026334, L484_011103, L484_014375, L484_002042, L484_016230, L484_021868,
L484_005672, L484_010725, L484_017326, L484_012529, L484_013422, L484_023952, L484_018992, L484_027822, L484_022156, L484_009366, L484_013151, L484_011945, L484_016445, L484_018103, L484_019876, L484_020696, L484_005623, L484_008373, L484_012869, L484_012623, L484_003946, L484_028022, L484_018338, L484_006030, L484_026874,
L484_012692, L484_020462, L484_007321, L484_009589, L484_019187, L484_013807, L484_011834, L484_012001, L484_022611, L484_013672, L484_006662, L484_000539, L484_018446, L484_015001, L484_002045, L484_011616, L484_007463, L484_014970, L484_016507, L484_018532, L484_019484, L484_004661, L484_027189, L484_005395, L484_008518,
L484_026952, CDPK-related, L484_025624, L484_000805, L484_014028, L484_014227, L484_015253, L484_015912, L484_021383, L484_027081, L484_010616, L484_013701, L484_017093, L484_017498, L484_012503, L484_009597, L484_023420, L484_024101, Triosephosphate, L484_025177, L484_025140, L484_020308, L484_027110, L484_004303, L484_013452,
L484_020742, L484_013297, L484_014707, L484_017067, L484_005862, L484_025980, L484_009771, L484_005237, L484_020628, L484_000105, L484_021409, L484_017012, L484_016173, L484_013320, L484_026494, L484_008365, L484_025656, L484_018056, L484_004425, L484_003176, L484_026747, L484_014322, L484_016797, L484_027465, L484_023118,
L484_025906, L484_006961, L484_007908, L484_026257, L484_010103, L484_019137, L484_005776, L484_015077, L484_004269, L484_009827, L484_013102, L484_003874, L484_017418, L484_014150, L484_020699, L484_022010, L484_008698, L484_024906, L484_011927, L484_018040, L484_001128, L484_006870, L484_022663, L484_019625, L484_021137,
L484_021022, L484_002728, L484_020338, L484_010462, L484_008863, L484_002065, L484_021244, L484_024562, L484_017520, L484_006777, L484_026498, L484_020536, L484_011281, L484_027356, L484_025478, L484_005471, L484_027244, L484_024317, L484_025228, L484_001599, L484_021852, L484_007823, L484_009149, L484_011132, L484_010321,
L484_001631, L484_014379, L484_005755, L484_018493, L484_003291, L484_014987, L484_005276, L484_016342, L484_007222, L484_008759, L484_010492, L484_017862, L484_013387, L484_005185, L484_002702, L484_016148, L484_014867, L484_006622, L484_014998, L484_005875, L484_012540, L484_007666, L484_024922, L484_009001, L484_011695,
L484_027956, L484_005793, L484_021747, L484_020959, L484_005148, L484_007466, L484_020866, L484_008998, L484_024688, L484_021840, L484_007261, L484_027567, L484_024650, L484_016829, L484_017509, L484_021193, L484_027663, L484_023729, L484_021911, L484_012376, L484_003466, L484_021892, L484_016764, L484_003973, L484_007665,
L484_009578, L484_011922, L484_010514, L484_026127, L484_018782, L484_028024, L484_005807, L484_026255, L484_019963, L484_003321, L484_010789, L484_006136, L484_015644, L484_027916, L484_007590, L484_021064, L484_022783, L484_002442, L484_013268, L484_004259, L484_001304, L484_015263, L484_026808, L484_006170, L484_015299,
L484_018239, L484_027448, L484_024525, L484_019362, L484_026805, L484_006249, L484_010675, L484_022923, L484_017320, L484_005760, L484_019267, L484_005487, L484_002404, L484_027690, L484_016643, L484_019213, L484_009602, L484_019831, L484_025397, L484_024485, L484_027017, L484_004135, L484_022926, L484_025393, L484_021002,
L484_009887, L484_015737, L484_025458, L484_014774, L484_021144, L484_000044, L484_022672, L484_014813, L484_004453, L484_027948, L484_012992, L484_009726, L484_016224, L484_001890, L484_024621, L484_019262, L484_027931, L484_027443, L484_025066, L484_004501, L484_021510, L484_006709, L484_008195, L484_019281, L484_008057,
L484_013472, L484_010714, L484_023026, L484_006424, L484_012442, L484_006615, L484_003978, L484_001700, L484_002650, L484_013283, L484_025451, L484_018553, L484_027871, L484_014686, L484_019626, L484_000188, L484_017051, L484_013050, L484_019600, L484_017705, L484_006211, L484_004576, L484_001752, L484_017788, L484_007726,
60S, L484_000588, L484_003530, L484_003661, L484_018167, L484_010752, L484_019289, L484_002918, Polyubiquitin, L484_004290, L484_013290, L484_002311, L484_018636, L484_025274, L484_014372, L484_000320, L484_027158, L484_016347, L484_027896, L484_012029, L484_005136, L484_013323, L484_013089, L484_000451, L484_004099,
L484_011291, L484_021469, L484_016408, L484_027641, L484_026679, L484_003305, L484_013154, L484_012926, L484_019521, L484_011472, L484_004589, L484_024881, L484_006566, L484_008036, L484_002307, L484_021408, L484_001720, L484_007197, L484_011646, L484_001911, L484_014812, L484_012214, L484_023366, L484_004480, L484_011187,
L484_023516, L484_005667, L484_012979, L484_009258, L484_018705, L484_010362, L484_002433, L484_025125, L484_024555, L484_024225, L484_019304, L484_003721, L484_022596, L484_016853, L484_000487, L484_026190, L484_008320, L484_001460, L484_022216, L484_017481, L484_003747, L484_016373, L484_015341, L484_019372, L484_007735,
CTD, L484_022294, L484_006120, L484_005851, L484_022994, L484_000625, L484_026427, L484_019459, L484_018608, L484_013861, L484_003631, L484_018803, Valine--tRNA, L484_023879, L484_013435, L484_020497, L484_019322, L484_017718, L484_023301, L484_004025, L484_002637, L484_010367, L484_022229, L484_015842, L484_021199,
L484_021653, L484_000197, L484_007630, L484_025968, L484_024330, L484_011069, L484_024238, L484_020923, L484_012734, L484_002456, L484_003675, L484_006851, L484_022206, L484_016537, L484_020734, L484_011744, L484_000861, L484_000706, L484_020620, L484_015742, L484_018865, L484_003525, L484_003130, L484_026344, L484_013110,
L484_002781, L484_009005, L484_011137, L484_004561, L484_008557, L484_015704, TPR, L484_006786, L484_016141, L484_009545, L484_017340, L484_006847, L484_018043, L484_013879, L484_013426, L484_015758, L484_016216, L484_013023, L484_004499, L484_018839, L484_020900, L484_000620, L484_027256, L484_012413, L484_010292,
L484_021761, L484_005800, L484_011436, L484_004227, L484_027065, L484_004024, L484_022325, L484_027695, L484_026432, L484_009238, L484_002772, L484_012009, L484_016716, L484_025921, L484_010567, L484_019792, L484_025237, L484_017533, L484_023905, L484_022547, L484_022581, L484_010445, L484_002462, L484_008885, L484_002302,
L484_015530, L484_022615, L484_003823, L484_023788, L484_026629, L484_012290, L484_013735, L484_014402, L484_007180, L484_006056, L484_002996, L484_020151, L484_006225, L484_025733, L484_019018, L484_011758, L484_008088, L484_005418, L484_014946, L484_019243, L484_021081, L484_027870, L484_002212, L484_015230, L484_011029,
L484_001663, L484_013352, L484_015768, L484_025729, L484_027560, L484_001342, L484_008643, L484_013433, L484_010850, L484_004318, L484_003290, L484_014886, L484_022502, L484_013837, L484_007529, L484_023977, L484_005490, L484_003197, L484_011031, L484_022674, L484_021649, L484_007980, L484_023625, L484_009606, L484_010156,
L484_000259, L484_020691, L484_018963, L484_017237, L484_018322, L484_023677, L484_003041, L484_024521, L484_008321, L484_013652, L484_006314, L484_011127, L484_007811, L484_014454, L484_013012, L484_025648, L484_008048, L484_001299, L484_022656, L484_014191, L484_022052, L484_025104, L484_020389, L484_010357, L484_024701,
L484_001419, L484_011994, L484_023142, L484_014677, L484_020909, L484_017474, L484_018814, L484_010023, L484_015455, L484_013111, L484_021313, L484_026698, L484_004067, L484_018485, L484_027294, L484_017030, L484_016581, L484_020551, L484_014499, L484_027206, L484_026402, L484_010319, L484_005080, L484_003344, L484_011707,
L484_027892, L484_011889, L484_021696, L484_011041, L484_003676, L484_022922, L484_021328, L484_014034, L484_020827, L484_023145, L484_023338, L484_026259, L484_009377, L484_024788, L484_004699, L484_022133, L484_002265, L484_007050, L484_005955, L484_026636, L484_003221, L484_005909, L484_026553, L484_007335, L484_006771,
L484_015897, L484_024242, L484_021490, L484_002576, L484_017833, L484_010489, L484_009205, L484_019259, L484_021725, L484_027947, L484_015108, L484_023986, L484_023295, L484_015725, L484_023485, L484_000745, L484_012078, L484_022298, L484_023769, L484_011623, L484_023216, L484_020498, L484_023389, L484_008185, L484_006118,
L484_005214, L484_005808, L484_020960, L484_021048, L484_026946, L484_012313, L484_019102, L484_013805, L484_007089, L484_005806, L484_006887, L484_009640, L484_026929, L484_010095, L484_016300, L484_019492, L484_016667, L484_020358, L484_008651, L484_004702, L484_001154, L484_019703, L484_014552, L484_010827, L484_007615,
L484_017389, L484_022120, L484_002189, L484_017981, L484_002336, L484_014795, L484_022217, L484_010342, L484_012295, L484_022380, L484_025955, L484_010161, L484_016816, L484_006869, L484_017608, L484_012316, L484_008465, L484_006987, L484_001317, L484_014383, L484_017760, L484_014085, L484_025419, L484_013113, L484_012080,
L484_020807, L484_025547, L484_019217, L484_026997, L484_023697, L484_008591, L484_011359, L484_024094, L484_014005, L484_015019, L484_009299, L484_022210, L484_011364, L484_003950, L484_002628, L484_015688, L484_002948, L484_003116, L484_026288, L484_003051, L484_008649, L484_024243, L484_016405, L484_013695, L484_027288,
L484_016746, L484_006167, L484_019926, L484_011790, L484_000386, L484_020553, L484_014495, L484_001127, L484_006545, L484_009705, L484_007318, L484_009412, L484_000983, L484_022722, L484_018912, L484_012588, L484_006144, L484_013374, L484_005070, L484_019161, L484_004950, L484_009017, L484_000959, L484_016171, L484_016635,
L484_001734, L484_007127, L484_018318, L484_013166, L484_013309, L484_023922, L484_020211, L484_009664, L484_003624, L484_025402, L484_017995, L484_008155, L484_025233, L484_012727, L484_014153, L484_013253, L484_006069, L484_025746, L484_010406, L484_023227, L484_011157, L484_017443, L484_003360, L484_003495, L484_023147,
L484_005820, L484_023464, L484_015899, L484_002198, L484_010175, L484_014567, L484_003146, L484_003511, L484_016775, L484_004329, L484_017346, L484_018818, L484_015600, L484_009251, L484_010185, L484_008037, L484_017301, L484_008461, L484_020056, L484_005164, L484_010225, L484_021400, L484_021233, L484_019651, L484_016948,
L484_014218, L484_020785, Myosin-J, L484_010676, L484_012329, L484_027405, L484_021090, L484_004073, L484_020383, L484_007341, L484_027751, L484_019494, L484_002700, L484_003435, L484_015116, L484_025214, L484_004525, L484_014169, L484_020701, L484_005157, L484_020796, L484_014348, L484_007884, L484_004322, L484_022549,
L484_016235, L484_018180, L484_023202, L484_022251, L484_009902, L484_008516, L484_015800, L484_024730, L484_018210, L484_000818, L484_016239, L484_000952, L484_006758, L484_005231, L484_013099, L484_013542, L484_017382, L484_007672, L484_013875, L484_004946, L484_021302, L484_006913, L484_027749, L484_004004, L484_013942,
L484_007459, L484_003820, L484_026146, L484_006393, L484_022520, L484_009324, L484_015936, L484_014628, L484_019173, L484_016910, L484_025080, L484_009099, L484_026085, L484_005746, L484_027237, L484_011825, L484_021026, L484_008128, L484_004986, L484_014029, L484_016688, L484_027269, L484_009969, L484_007460, L484_021618,
L484_012147, L484_021336, L484_023949, L484_001873, L484_021731, L484_005151, L484_005529, L484_012047, L484_006166, L484_015377, L484_017308, L484_025640, L484_011338, L484_026410, L484_006694, L484_002598, L484_027104, L484_018034, L484_004469, L484_021956, L484_006311, L484_008700, L484_007078, L484_003173, L484_002455,
L484_015718, L484_008182, L484_019561, L484_010214, L484_026660, L484_024917, L484_022392, L484_027461, L484_000454, L484_011810, L484_016561, L484_017801, L484_026578, L484_019529, L484_001227, L484_011480, L484_000218, L484_024823, L484_027170, L484_011863, L484_015121, L484_026923, L484_015029, L484_021254, L484_008942,
L484_009033, L484_010037, L484_010449, L484_017554, L484_020663, L484_003880, L484_009619, L484_021345, L484_020048, L484_018429, L484_005163, L484_009549, L484_017569, L484_005051, L484_020045, L484_013530, L484_025686, L484_024014, L484_009677, L484_020586, L484_008029, L484_018975, L484_011402, L484_003420, L484_016468,
L484_005919, L484_007936, L484_007777, L484_022046, L484_000070, L484_001875, L484_015890, L484_009819, L484_019563, L484_021837, L484_009245, L484_021101, L484_015717, L484_020128, L484_008282, L484_007862, L484_007997, L484_016126, L484_009120, L484_015636, L484_024791, L484_007156, L484_017119, L484_012762, L484_006251,
L484_004028, L484_020260, L484_007907, L484_011096, L484_024569, L484_016739, L484_007746, L484_023163, L484_011317, L484_005842, L484_022504, L484_015398, L484_021344, L484_023705, L484_001297, L484_002821, L484_011848, L484_003098, L484_013257, L484_013247, L484_005346, L484_025266, L484_011468, L484_007117, L484_017638,
L484_000537, L484_020234, L484_011405, L484_025388, L484_019562, L484_006582, L484_026518, L484_020215, L484_019548, L484_015435, L484_013876, L484_004750, L484_006132, L484_022360, L484_013680, L484_001706, L484_011503, L484_016791, L484_027159, L484_003670, L484_001764, L484_000862, L484_025663, L484_017057, L484_004859,
L484_010904, L484_028090, L484_025560, L484_006426, L484_024169, L484_007802, L484_024915, L484_000670, L484_026082, L484_002188, L484_015149, L484_017891, L484_023547, L484_005638, L484_025736, L484_020010, L484_016218, L484_003915, L484_010864, L484_013267, L484_013022, L484_017140, L484_019396, L484_004653, L484_012293,
L484_018760, L484_000345, L484_006874, L484_021102, L484_010358, L484_022888, L484_023403, L484_002137, L484_016916, L484_020818, L484_006527, L484_020803, L484_013322, L484_027282, L484_008610, L484_002398, L484_025821, L484_017372, L484_018730, L484_016525, L484_006912, L484_016343, L484_010266, L484_023035, L484_007303,
L484_027342, L484_016562, L484_009594, L484_015741, L484_007402, L484_018770, L484_009250, L484_002081, L484_014757, L484_017713, L484_014414, L484_006748, L484_026956, L484_025602, L484_004872, L484_005652, L484_027183, L484_008329, L484_011487, L484_020557, L484_013202, L484_009515, L484_018355, L484_025761, L484_014387,
L484_007852, L484_007760, L484_016469, L484_012176, L484_004212, L484_003980, L484_012061, L484_022996, L484_001762, L484_007208, L484_023819, L484_019946, L484_004214, L484_020743, L484_008301, L484_004775, L484_008694, L484_020013, L484_023739, L484_017800, L484_004010, L484_000781, L484_022268, L484_026810, L484_009420,
L484_016180, L484_012202, L484_024785, L484_025760, L484_026680, L484_017998, L484_018172, L484_024062, L484_006380, L484_003794, L484_023675, L484_011981, L484_012976, L484_027084, L484_011970, L484_007686, L484_023974, L484_009276, L484_008569, L484_021307, L484_009641, L484_012449, L484_002033, L484_013118, L484_015459,
L484_004360, L484_008486, L484_015132, L484_005654, L484_026313, L484_020738, L484_011445, L484_010502, L484_025976, L484_004301, L484_003120, L484_007073, L484_003775, L484_017461, L484_027578, L484_002256, L484_013037, L484_000755, L484_023419, L484_006831, L484_010699, L484_011195, L484_008474, L484_023628, L484_013721,
L484_003253, L484_007205, L484_002490, L484_020469, L484_000802, L484_007770, L484_025143, L484_003944, L484_003998, L484_004536, L484_005537, L484_020052, L484_006931, L484_018729, L484_000808, L484_011333, L484_023476, L484_013266, L484_000297, L484_014889, L484_020138, L484_002150, L484_023472, L484_014991, L484_012849,
L484_021634, L484_021996, L484_011690, L484_008519, L484_027262, L484_025016, L484_020479, L484_009953, L484_005819, L484_013727, L484_009242, L484_027014, L484_018251, L484_004772, L484_013232, L484_004679, L484_018443, L484_007087, L484_012389, L484_005371, L484_006296, L484_023565, L484_023254, L484_025517, L484_026347,
L484_014653, L484_027967, L484_021285, L484_009766, L484_026574, L484_010723, L484_019535, L484_013000, L484_014334, L484_000736, L484_022523, L484_015050, L484_016914, L484_020396, L484_019574, L484_020254, L484_011374, L484_023441, L484_026151, L484_005193, L484_004955, L484_012114, L484_007616, L484_020385, L484_027621,
L484_024693, L484_005626, L484_002206, L484_025167, L484_008903, L484_010832, L484_024029, L484_008818, L484_013275, L484_025400, L484_017376, L484_008364, L484_011175, L484_016511, L484_007918, L484_024301, L484_007304, L484_005359, L484_013820, L484_014427, L484_005406, L484_019710, L484_004516, L484_020441, L484_026429,
L484_020641, L484_027859, L484_010513, L484_006888, L484_012494, L484_021483, L484_018158, L484_022448, L484_021711, L484_003338, L484_008807, L484_014656, L484_018267, L484_027959, L484_022357, L484_009714, L484_022690, L484_027274, L484_001773, L484_015297, L484_009365, L484_024852, L484_013883, L484_018143, L484_013167,
L484_017460, L484_010869, L484_005013, L484_007399, L484_026624, L484_003924, L484_020661, L484_008865, L484_023768, L484_004402, L484_015021, L484_004611, L484_022612, L484_012089, L484_007398, L484_018464, L484_004905, L484_022775, L484_025427, L484_002001, L484_016019, L484_005637, L484_009104, L484_022304, L484_016952,
L484_011604, L484_018325, L484_028042, L484_013462, L484_002566, L484_008346, L484_015431, L484_021161, L484_017592, L484_005079, L484_010465, L484_014330, L484_022158, L484_009805, L484_008603, L484_015327, L484_010780, L484_018169, L484_026233, L484_019371, L484_019271, L484_008476, L484_006823, L484_014554, L484_025165,
L484_019436, L484_013298, L484_019973, L484_011911, L484_015418, L484_011437, L484_014285, L484_024166, L484_016099, L484_020729, L484_027056, L484_001106, L484_016572, L484_011729, L484_021366, L484_013739, L484_027994, L484_026205, L484_002835, L484_006509, L484_009480, L484_021671, L484_007159, L484_023800, L484_024912,
L484_001001, L484_006770, L484_010512, L484_003261, L484_006573, L484_024037, L484_006247, L484_006978, L484_002293, L484_002282, L484_025535, L484_023483, L484_026374, L484_026656, L484_004778, L484_005954, L484_014504, L484_017802, L484_011585, L484_002832, L484_018099, L484_011089, L484_004969, L484_016640, L484_001048,
L484_011179, L484_021624, L484_014770, L484_001839, L484_003549, L484_000639, L484_024110, L484_010898, L484_025324, L484_026443, L484_011323, L484_003911, L484_014518, L484_018451, L484_020766, L484_011778, L484_000758, L484_024661, L484_019162, L484_009732, L484_021538, L484_019402, L484_017163, L484_016241, L484_005127,
L484_010666, L484_026376, L484_017058, L484_025559, L484_005210, L484_004911, L484_019313, L484_010844, L484_021107, L484_014100, Exocyst, L484_005494, L484_017994, L484_022306, L484_020171, L484_003867, L484_022104, L484_013450, L484_021458, L484_013413, L484_005382, L484_010746, L484_009520, L484_010952, L484_027432,
L484_023807, L484_008876, L484_002114, L484_023212, L484_010423, L484_025232, L484_027574, L484_008822, L484_024092, L484_021938, L484_002852, L484_019971, L484_022099, L484_012050, L484_014243, L484_020718, L484_027221, L484_026277, L484_016320, L484_018149, L484_007668, L484_002235, L484_000463, L484_000822, L484_001646,
L484_006307, L484_021863, L484_006524, L484_021038, L484_007514, L484_018619, L484_011949, L484_026403, L484_022079, L484_011956, L484_018231, L484_018698, L484_019735, L484_025948, L484_018598, L484_012148, L484_002687, L484_024859, L484_023570, L484_016479, L484_019763, L484_024118, L484_000853, L484_011111, L484_011188,
L484_012857, L484_006578, Chalcone, L484_002953, L484_018430, L484_013364, L484_013152, L484_009282, L484_013032, L484_022353, L484_012460, L484_005394, L484_022835, L484_002730, L484_013956, L484_015645, L484_021688, L484_026704, L484_016440, L484_018067, L484_002211, L484_024896, L484_012274, L484_000840, L484_015650,
L484_007639, L484_012086, L484_027016, L484_008053, L484_007763, L484_024332, L484_014994, L484_019417, L484_027739, L484_026928, L484_018498, L484_006918, L484_019279, L484_019734, L484_017473, L484_021095, L484_006033, L484_018416, L484_014240, L484_006000, L484_024116, L484_011315, Bifunctional, L484_008435, L484_014632,
L484_000488, L484_026123, L484_014119, L484_020146, L484_013572, L484_011789, L484_012619, L484_010441, L484_016212, L484_026995, L484_023356, L484_023573, L484_009504, L484_016786, L484_005270, L484_026338, L484_011435, L484_006321, L484_011215, L484_021291, L484_002210, L484_018270, L484_001608, L484_001748, L484_015770,
L484_019475, L484_000303, L484_022203, L484_008063, L484_011942, L484_027290, L484_002979, L484_004823, L484_011861, L484_026963, L484_008106, L484_002369, L484_023480, L484_019000, L484_016975, L484_021620, L484_025376, L484_012709, L484_022831, L484_025847, L484_020312, L484_002127, L484_022978, L484_014689, L484_009433,
L484_015421, L484_009603, L484_017859, L484_010700, L484_005973, L484_008609, L484_011030, L484_019588, L484_000097, L484_027216, L484_010691, L484_001806, L484_006790, L484_002766, L484_007664, L484_000592, L484_000598, L484_004094, L484_026640, L484_024677, L484_007573, L484_021669, L484_013731, L484_000621, L484_019348,
L484_012729, L484_018923, L484_015018, L484_022530, L484_023232, L484_000686, L484_010061, L484_026659, L484_022565, L484_004268, L484_011587, L484_007846, L484_009398, L484_001447, L484_019702, L484_015988, L484_003442, L484_015841, L484_001055, G-type, L484_012163, L484_026294, L484_002888, L484_004538, L484_027903,
L484_014716, L484_022452, L484_017875, L484_006641, L484_020156, L484_004933, L484_014855, L484_027353, L484_020926, L484_013504, L484_001605, L484_012722, L484_007640, L484_005479, L484_004935, L484_003793, L484_005649, L484_003489, L484_021122, L484_027939, L484_017454, L484_019183, L484_013477, L484_027176, L484_016198,
L484_017654, L484_020160, L484_009131, L484_015280, L484_020028, L484_000337, L484_018301, L484_023991, L484_002924, L484_027124, L484_013134, L484_025855, L484_026036, L484_007868, L484_021151, L484_014080, L484_023581, L484_008205, L484_025223, L484_011510, L484_004422, L484_010296, L484_023309, L484_009417, L484_002507,
L484_022931, L484_012223, L484_021786, L484_007661, L484_004987, L484_020161, L484_024801, L484_003342, L484_017931, L484_027758, L484_006613, L484_026528, L484_027756, L484_016286, L484_015171, L484_027772, L484_004032, L484_006354, L484_017059, L484_008007, L484_010113, L484_019945, L484_017257, L484_017557, L484_020940,
L484_007720, L484_025835, L484_019403, L484_008296, L484_025521, L484_019847, L484_014007, L484_003977, L484_027024, L484_019373, L484_001566, L484_018480, L484_022774, L484_010798, L484_013901, L484_002172, L484_017204, L484_016102, L484_021630, L484_012317, L484_024451, L484_005900, L484_024719, L484_009474, L484_020772,
L484_015150, L484_024804, L484_021132, L484_025060, L484_004540, L484_020475, L484_013657, L484_013096, L484_014431, L484_010508, L484_018702, L484_020103, L484_018933, L484_002110, L484_007271, L484_003943, L484_014973, L484_013071, L484_026510, L484_019194, L484_007692, L484_006780, L484_008804, L484_027361, L484_012800
